A KEGG organism pathway
Organism: Corynebacterium gottingense (Prokaryotes > Bacteria > Actinomycetota > Corynebacterium)
Genes are placed on KEGG's reference pathway by orthology. The organism may not use every step.
Only part of this genome's gene assignments is listed here.

Reactions
* L-Glutamate => L-Glutamyl 5-phosphate. ATP + L-Glutamate <=> ADP + L-Glutamyl 5-phosphate (R00239, EC 2.7.2.11). Catalysed by glutamate 5-kinase: proB (CGOTT_09105).
* L-Glutamyl 5-phosphate => L-Glutamate 5-semialdehyde. L-Glutamate 5-semialdehyde + Orthophosphate + NADP+ <=> L-Glutamyl 5-phosphate + NADPH + H+ (R03313, EC 1.2.1.41). Catalysed by glutamate-5-semialdehyde dehydrogenase: proA (CGOTT_09095).

Name of this pathway: Carbapenem biosynthesis - Corynebacterium gottingense
KEGG pathway cgoi00332
Class: Metabolism > Biosynthesis of other secondary metabolites
